Glycine biosynthesis in Cupriavidus plantarum

Class: Amino-acid biosynthesis. Proteins placed by automatic annotation (unreviewed entries).

Sub-pathway: glycine from L-serine
Step 1 of 1: glycine hydroxymethyltransferase (EC 2.1.2.1). Genes: glyA (C7419_1012142, A0A316F362)
  (6R)-5,10-methylene-5,6,7,8-tetrahydrofolate + glycine + H2O = (6S)-5,6,7,8-tetrahydrofolate + L-serine [RHEA:15481]
